Protein biosynthesis > organelle machinery > plastidial ribosome > large ribosomal subunit proteome > component psRPL13
Populus trichocarpa, MapMan bin assignment (PLAZA 5.0)

Identifier: 17.7.2.1.11
Parent bin: Protein biosynthesis > organelle machinery > plastidial ribosome > large ribosomal subunit proteome

Genes assigned to this bin (2):
- LOC18095420 (50S ribosomal protein L13, chloroplastic)
- LOC7472330 (50S ribosomal protein L13, chloroplastic)
